Photosystem II in Allocoleopsis franciscana PCC 7113

Genome GCF_000317515.1 (Cyanobacteriota); 25 of 26 orthologous groups present.

- PsbA, Photosystem II reaction center D1, PsbA (COG5716): MIC7113_RS01865 (WP_015180474.1, 360 aa), MIC7113_RS21530 (WP_015184297.1, 360 aa), MIC7113_RS22975 (WP_015184586.1, 360 aa), MIC7113_RS26380 (WP_015185257.1, 352 aa), MIC7113_RS29115 (WP_015185773.1, 360 aa)
- PsbB, Photosystem II reaction center chlorophyll a-binding protein CP47, PsbB (COG5717): MIC7113_RS29760 (WP_015185905.1, 509 aa)
- PsbC, Photosystem II reaction center chlorophyll a-binding protein CP43, PsbC (COG5718): MIC7113_RS27500 (WP_015185468.1, 461 aa)
- PsbE, Photosystem II cytochrome b559 alpha subunit, PsbE (COG5720): MIC7113_RS00365 (WP_015180180.1, 82 aa), MIC7113_RS36580 (WP_155898032.1, 59 aa)
- PsbF, Photosystem II cytochrome b559 beta chain, PsbF (COG5721): MIC7113_RS34350 (WP_015180181.1, 44 aa)
- PsbH, Photosystem II reaction center 10 kDa phosphoprotein, PsbH (COG5722): MIC7113_RS20475 (WP_015184090.1, 67 aa)
- PsbI, Photosystem II reaction center protein I, PsbI, oxygen-evolving center (COG5723): MIC7113_RS20110 (WP_015184013.1, 38 aa)
- PsbJ, Photosystem II reaction center protein J, PsbJ (COG5724): MIC7113_RS00375 (WP_015180183.1, 39 aa)
- PsbK, Photosystem II reaction center protein K, PsbK (COG5725): MIC7113_RS09620 (WP_015181979.1, 45 aa)
- PsbL, Photosystem II reaction center protein L, PsbL (COG5726): MIC7113_RS00370 (WP_015180182.1, 40 aa)
- PsbM, Photosystem II reaction center protein M, PsbM (COG5727): MIC7113_RS30610 (WP_015186074.1, 38 aa)
- PsbN, Photosystem II reaction center protein N, PsbN (COG5728): MIC7113_RS34890 (WP_015184089.1, 43 aa)
- PsbO, Photosystem II reaction center Mn-stabilizing protein, PsbO (COG5729): MIC7113_RS00415 (WP_015180190.1, 277 aa)
- PsbP, Photosystem II reaction center protein P, PsbP (COG5730): MIC7113_RS20085 (WP_015184008.1, 179 aa)
- PsbT, Photosystem II reaction center protein T, PsbT/Ycf8 (COG5731): MIC7113_RS29765 (WP_015185906.1, 31 aa)
- PsbW, Photosystem II reaction center protein W, PsbW/Psb28/Ycf79 (COG5732): MIC7113_RS01565 (WP_015180418.1, 112 aa)
- PsbX, Photosystem II reaction center protein X, PsbX (COG5733): MIC7113_RS34590 (WP_015181924.1, 39 aa)
- PsbY, Photosystem II reaction center protein Y, PsbY (COG5734): MIC7113_RS18110 (WP_015183618.1, 40 aa)
- PsbZ, Photosystem II reaction center protein Z, PsbZ/Ycf9 (COG5735): MIC7113_RS09160 (WP_015181892.1, 62 aa)
- Psb27, Photosystem II reaction center 11 kD protein, Psb27 (COG5736): MIC7113_RS05060 (WP_041780471.1, 134 aa)
- PsbU, Photosystem II 12 kDa extrinsic protein PsbU (COG5737): MIC7113_RS22085 (WP_015184407.1, 150 aa)
- PsbV, Photosystem II cytochrome c550, PsbV (COG5738): MIC7113_RS17945 (WP_015183587.1, 162 aa), MIC7113_RS17950 (WP_015183588.1, 178 aa)
- PsbQ, Photosystem II oxygen-evolving enhancer PsbQ/CyanoQ (COG5739): MIC7113_RS11840 (WP_015182400.1, 148 aa)
- THF1, Photosystem II biogenesis protein Psb29 (thylakoid formation protein THF1) (COG5740): MIC7113_RS25965 (WP_015185178.1, 241 aa)
- Ycf12, Photosystem II subunit Psb30 (=Ycf12) (COG5741): MIC7113_RS02145 (WP_015180529.1, 41 aa)
Not found in this genome: PsbD (COG5719)
